Organism: Photobacterium swingsii. Proteins placed by automatic annotation (unreviewed entries).

Sub-pathway: N-formimidoyl-L-glutamate from L-histidine
Step 1 of 3: histidine ammonia-lyase (EC 4.3.1.3). Genes: hutH (C9I94_03675, A0A2T3PD07)
  L-histidine = trans-urocanate + NH4(+) [RHEA:21232]
Step 2 of 3: urocanate hydratase (EC 4.2.1.49). Genes: hutU (C9I94_03680, A0A0J8Y457)
  4-imidazolone-5-propanoate = trans-urocanate + H2O [RHEA:13101]
Step 3 of 3: imidazolonepropionase (EC 3.5.2.7). Genes: hutI (C9I94_03690, A0A2T3PD03)
  4-imidazolone-5-propanoate + H2O = N-formimidoyl-L-glutamate [RHEA:23660]

Sub-pathway: L-glutamate from N-formimidoyl-L-glutamate (hydrolase route)
Step 1 of 1: formimidoylglutamase (EC 3.5.3.8). Genes: hutG (C9I94_03685, A0A2T3PD46)
  N-formimidoyl-L-glutamate + H2O = formamide + L-glutamate [RHEA:22492]

Pathway: L-histidine degradation into L-glutamate (amino-acid degradation) in Photobacterium swingsii.
